Multi-process regulation > Programmed Cell Death (PCD) system > PCD suppressor protein kinase (ADI3)
Beta vulgaris, MapMan bin assignment (PLAZA 5.0)

Identifier: 27.2.7
Parent bin: Multi-process regulation > Programmed Cell Death (PCD) system

Genes assigned to this bin (1):
- EL10Ac1g00761
